Organism: Pseudomonas brassicae. Proteins placed by automatic annotation (unreviewed entries).

Sub-pathway: deamido-NAD(+) from nicotinate D-ribonucleotide
Step 1 of 1: nicotinate-nucleotide adenylyltransferase (EC 2.7.7.18). Genes: nadD (G3436_05955, A0A6B3NNV1)
  nicotinate beta-D-ribonucleotide + ATP + H(+) = deamido-NAD(+) + diphosphate [RHEA:22860]

Sub-pathway: NAD(+) from deamido-NAD(+) (ammonia route)
Step 1 of 1: NAD(+) synthase (EC 6.3.1.5). Genes: nadE (G3436_15755, A0A6B3NPG5)
  deamido-NAD(+) + NH4(+) + ATP = AMP + diphosphate + NAD(+) + H(+) [RHEA:21188]

Sub-pathway: iminoaspartate from L-aspartate (oxidase route)
Step 1 of 1: L-aspartate oxidase (EC 1.4.3.16). Genes: nadB (G3436_03070, A0A6B3NRL5)
  L-aspartate + O2 = iminosuccinate + H2O2 [RHEA:25876]

Pathway: NAD(+) biosynthesis (cofactor biosynthesis) in Pseudomonas brassicae.
